AGORA2 Bifidobacterium angulatum GT102: CoA synthesis
Organism: Bifidobacterium angulatum GT102
8 reactions and 8 genes.

1. acyl-carrier protein synthase, EC 2.7.8.7
   apoprotein + Coenzyme A => acyl carrier protein + proton + adenosine 3,5-bismonophosphate(4-)  (cytosol)
   Genes: Bifidobacterium_angulatum_GT102__.RAST.CDS.590
   MetaNetX MNXR81542

2. 2 dehydropantoate 2 reductase, EC 1.1.1.169
   2-Dehydropantoate + proton + Nicotinamide adenine dinucleotide phosphate - reduced <=> Nicotinamide adenine dinucleotide phosphate + (R)-Pantoate  (cytosol)
   Genes: (Bifidobacterium_angulatum_GT102__.RAST.CDS.489 or Bifidobacterium_angulatum_GT102__.RAST.CDS.490) or Bifidobacterium_angulatum_GT102__.RAST.CDS.812
   MetaNetX MNXR1788

3. Pantothenate Kinase, EC 2.7.1.33
   ATP + (R)-Pantothenate => D-4-Phosphopantothenate + ADP + proton  (cytosol)
   Genes: Bifidobacterium_angulatum_GT102__.RAST.CDS.303
   Rhea 16376; KEGG R03018; MetaNetX MNXR103050

4. Phosphopantothenate-Cysteine Ligase, EC 6.3.2.-, 6.3.2.5
   D-4-Phosphopantothenate + ATP + L-cysteine => N-((R)-4-Phosphopantothenoyl)-L-cysteine + AMP + proton + Diphosphate  (cytosol)
   Genes: Bifidobacterium_angulatum_GT102__.RAST.CDS.302
   Rhea 25159; KEGG R04230; MetaNetX MNXR103120

5. Phosphopantothenoylcysteine Decarboxylase, EC 4.1.1.36
   N-((R)-4-Phosphopantothenoyl)-L-cysteine + proton => Carbon dioxide + Pantetheine 4-phosphate  (cytosol)
   Genes: Bifidobacterium_angulatum_GT102__.RAST.CDS.302 and Bifidobacterium_angulatum_GT102__.RAST.CDS.302
   Rhea 16796; KEGG R03269; MetaNetX MNXR103098

6. Phosphopantetheine Adenylyltransferase (Ec 2.7.7.3)
   ATP + proton + Pantetheine 4-phosphate => Dephospho-CoA + Diphosphate  (cytosol)
   Genes: Bifidobacterium_angulatum_GT102__.RAST.CDS.625
   MetaNetX MNXR4514

7. Dephospho Coenzyme A Kinase, EC 2.7.1.24
   ATP + Dephospho-CoA => ADP + Coenzyme A + proton  (cytosol)
   Genes: Bifidobacterium_angulatum_GT102__.RAST.CDS.1510
   Rhea 18248; KEGG R00130; MetaNetX MNXR97762

8. (R)-4-Phosphopantothenate:L-Cysteine Ligase Ec:6.3.2.5
   D-4-Phosphopantothenate + CTP + L-cysteine => N-((R)-4-Phosphopantothenoyl)-L-cysteine + CMP + proton + Diphosphate  (cytosol)
   Genes: Bifidobacterium_angulatum_GT102__.RAST.CDS.302
   MetaNetX MNXR4400